# Biosynthesis of siderophore group nonribosomal peptides - Pseudarthrobacter defluvii
KEGG pathway pdel01053
Organism: Pseudarthrobacter defluvii (Prokaryotes > Bacteria > Actinomycetota > Pseudarthrobacter)
The steps and any description are KEGG's general ones. This genome's genes are matched to them by orthology.
Only part of this genome's gene assignments is listed here.
Class: Metabolism > Metabolism of terpenoids and polyketides

Reactions
* Chorismate <=> Isochorismate (R01717, EC 5.4.4.2). Catalysed by menaquinone-specific isochorismate synthase: JCQ34_14285.
* Isochorismate => Salicylate. Isochorismate <=> Salicylate + Pyruvate (R06602, EC 4.2.99.21). Catalysed by isochorismate pyruvate lyase: JCQ34_10260.
